A KEGG organism pathway
Organism: Thiomicrospira cyclica (Prokaryotes > Bacteria > other Gammaproteobacteria > Thiomicrospira)
Projected from a reference pathway through KEGG orthologs, so not all of it need apply to this organism.

## Genes
Thicy_0561: DNA polymerase III, epsilon subunit [K02342; EC 2.7.7.7]
Thicy_0840: DNA polymerase III, epsilon subunit [K02342; EC 2.7.7.7]
Thicy_0868: Exonuclease RNase T and DNA polymerase III [K02342; EC 2.7.7.7]
Thicy_0873: DNA polymerase III, alpha subunit [K02337; EC 2.7.7.7]
Thicy_1311: DNA polymerase III, subunits gamma and tau [K02343; EC 2.7.7.7]
Thicy_1136: DNA polymerase III, delta prime subunit [K02341; EC 2.7.7.7]
Thicy_1387: DNA polymerase III, delta subunit [K02340; EC 2.7.7.7]
Thicy_1434: DNA polymerase III chi subunit, HolC [K02339; EC 2.7.7.7]
Thicy_0002: DNA polymerase III, beta subunit [K02338; EC 2.7.7.7]
Thicy_0805: replicative DNA helicase [K02314; EC 5.6.2.3]
Thicy_1358: DNA primase [K02316; EC 2.7.7.101]
Thicy_0164: single-strand binding protein [K03111]
Thicy_0689: Ribonuclease H [K03469; EC 3.1.26.4]
Thicy_0958: Ribonuclease H [K03470; EC 3.1.26.4]
Thicy_1586: DNA polymerase I [K02335; EC 2.7.7.7]
Thicy_0732: DNA ligase [K01972; EC 6.5.1.2]

This pathway is DNA replication - Thiomicrospira cyclica.
KEGG pathway tcy03030
Class: Genetic Information Processing > Replication and repair
